A KEGG organism pathway
Organism: Thermanaerovibrio acidaminovorans (Prokaryotes > Bacteria > Synergistota > Thermanaerovibrio)
Projected from a reference pathway through KEGG orthologs, so not all of it need apply to this organism.

[Reaction sequence 1 (genes listed for only part of it)]
Step 1: D-Glucose 1-phosphate => UDP-glucose. UTP + D-Glucose 1-phosphate <=> Diphosphate + UDP-glucose (R00289, EC 2.7.7.9). Catalysed by UTP--glucose-1-phosphate uridylyltransferase: Taci_0840.
Step 2: UDP-glucose => Amylose. Reaction R00292. No gene is listed for this step.
Step 3: From the substrate of step 1: D-Glucose 1-phosphate => ADP-glucose. ATP + D-Glucose 1-phosphate <=> Diphosphate + ADP-glucose (R00948, EC 2.7.7.27). Catalysed by glucose-1-phosphate adenylyltransferase: Taci_0541.
Step 4: ADP-glucose => Amylose. ADP-glucose + Amylose <=> ADP + Amylose (R02421, EC 2.4.1.21). Catalysed by starch synthase: Taci_0542.
Step 5: Amylose <=> Starch (R02110, EC 2.4.1.18). Catalysed by 1,4-alpha-glucan branching enzyme: Taci_0363.

[Reaction sequence 2]
Step 1: Starch => D-Glucose 1-phosphate. Starch + Orthophosphate <=> Amylose + D-Glucose 1-phosphate (R02111, EC 2.4.1.1). Catalysed by glycogen phosphorylase: Taci_0543; 4-alpha-glucanotransferase: Taci_0364.
Step 2: D-Glucose 1-phosphate <=> D-Glucose 6-phosphate (R08639, EC 5.4.2.2). Catalysed by phosphomannomutase / phosphoglucomutase: Taci_0468.

[Further reactions]
D-Glucose => D-Glucose 6-phosphate. ATP + D-Glucose <=> ADP + D-Glucose 6-phosphate (R00299, EC 2.7.1.2). Catalysed by glucokinase: Taci_0535.
D-Glucose + ADP-glucose => alpha,alpha-Trehalose. ADP-glucose + D-Glucose <=> alpha,alpha-Trehalose + ADP (R08946, EC 2.4.1.245). Catalysed by trehalose synthase: Taci_0297.
D-Glucose + UDP-glucose => alpha,alpha-Trehalose. UDP-glucose + D-Glucose <=> alpha,alpha-Trehalose + UDP (R11306, EC 2.4.1.245). Catalysed by trehalose synthase: Taci_0297.
D-Glucose 6-phosphate <=> D-Fructose 6-phosphate (R00771, EC 5.3.1.9). Catalysed by glucose-6-phosphate isomerase: Taci_0794.
UDP-glucose + D-Glucose 6-phosphate => alpha,alpha'-Trehalose 6-phosphate. UDP-glucose + alpha-D-Glucose 6-phosphate <=> UDP + alpha,alpha'-Trehalose 6-phosphate (R02737, EC 2.4.1.15). Catalysed by trehalose 6-phosphate synthase/phosphatase: Taci_0295.
alpha,alpha'-Trehalose 6-phosphate => alpha,alpha-Trehalose. alpha,alpha'-Trehalose 6-phosphate + H2O <=> alpha,alpha-Trehalose + Orthophosphate (R02778, EC 3.1.3.12). Catalysed by trehalose 6-phosphate phosphatase: Taci_0296; trehalose 6-phosphate synthase/phosphatase: Taci_0295.
alpha,alpha-Trehalose => alpha,alpha'-Trehalose 6-phosphate. alpha,alpha-Trehalose + Protein N(pi)-phospho-L-histidine <=> alpha,alpha'-Trehalose 6-phosphate + Protein histidine (R02780, EC 2.7.1.201). Catalysed by sugar PTS system EIIA component: Taci_0234.
Cellobiose => 6-Phospho-beta-D-glucosyl-(1,4)-D-glucose. Protein N(pi)-phospho-L-histidine + Cellobiose <=> Protein histidine + 6-Phospho-beta-D-glucosyl-(1,4)-D-glucose (R11172, EC 2.7.1.205). Catalysed by cellobiose PTS system EIIB component: Taci_0332.
Maltose => Maltose 6'-phosphate. Protein N(pi)-phospho-L-histidine + Maltose <=> Protein histidine + Maltose 6'-phosphate (R04111, EC 2.7.1.208). Catalysed by sugar PTS system EIIA component: Taci_0234.
Maltose => D-Glucose + Amylose. Amylose + n D-Glucose <=> n Maltose (R05196, EC 2.4.1.25). Catalysed by 4-alpha-glucanotransferase: Taci_0364.

This pathway is Starch and sucrose metabolism - Thermanaerovibrio acidaminovorans.
KEGG pathway tai00500
Class: Metabolism > Carbohydrate metabolism

[Modules complete in this genome]
Glycogen biosynthesis, glucose-1P => glycogen/starch (M00854)
